3',5'-cyclic AMP degradation in Hippolais icterina

Class: Purine metabolism. Proteins placed by automatic annotation (unreviewed entries).

Sub-pathway: AMP from 3',5'-cyclic AMP
Step 1 of 1: 3',5'-cyclic-AMP phosphodiesterase (EC 3.1.4.53). Genes: Pde4d_1 (HIPICT_R14099, A0A7L2LHD4)
  3',5'-cyclic AMP + H2O = AMP + H(+) [RHEA:25277]

Not placed at a step:
Other members. Genes: Pde8a (HIPICT_R13073, A0A7L2LQ17)
